Glycerophospholipid metabolism in Lacrimispora celerecrescens
Subsystem of [Clostridium]_celerecrescens_strain_152B_SEED_model (LuisSoares/MMinte), a genome-scale metabolic model of Lacrimispora celerecrescens. It holds 10 reactions and 22 genes.
The model file names no subsystems; reactions are grouped by the subsystem or pathway that their identifiers have in BiGG, VMH, KEGG or MetaCyc, so a group may be only a fragment of its pathway.

1. sn-Glycero-3-phosphocholine glycerophosphohydrolase (rxn00758_c0), EC 3.1.4.2, 3.1.4.46
   H2O + Glycerophosphocholine → H+ + Glycerol-3-phosphate + Choline  (cytosol_0)
   Genes: (fig|29354.3.peg.1765 or fig|29354.3.peg.4261) or (RefSeq.29354.3.JPME01000011.CDS.11709.13508.fwd or RefSeq.29354.3.JPME01000036.CDS.17044.17775.rev)

2. sn-Glycerol-3-phosphate:NADP+ 2-oxidoreductase (rxn00612_c0), EC 1.1.1.94
   NADP + Glycerol-3-phosphate ⇌ NADPH + H+ + Glycerone-phosphate  (cytosol_0)
   Genes: fig|29354.3.peg.3281 or fig|29354.3.peg.3281

3. sn-Glycerol-3-phosphate:NAD+ 2-oxidoreductase (rxn00611_c0), EC 1.1.1.8, 1.1.1.94
   NAD + Glycerol-3-phosphate ⇌ NADH + H+ + Glycerone-phosphate  (cytosol_0)
   Genes: fig|29354.3.peg.3281 or fig|29354.3.peg.3281

4. Acyl-CoA:glycerone-phosphate O-acyltransferase (rxn05919_c0), EC 2.3.1.42
   Glycerone-phosphate + Acyl-CoA ⇌ CoA + Acylglycerone phosphate  (cytosol_0)
   Genes: RefSeq.29354.3.JPME01000007.CDS.2182.3099.rev or fig|29354.3.peg.918

5. sn-Glycerol-3-phosphate:(acceptor) 2-oxidoreductase (rxn00616_c0), EC 1.1.5.3, 1.1.99.5
   FAD + H+ + Glycerol-3-phosphate ⇌ Glycerone-phosphate + FADH2  (cytosol_0)
   Genes: RefSeq.29354.3.JPME01000020.CDS.29283.30290.rev or fig|29354.3.peg.4264 or RefSeq.29354.3.JPME01000002.CDS.291752.293218.fwd or fig|29354.3.peg.317 or fig|29354.3.peg.2540 or fig|29354.3.peg.29

6. sn-Glycero-3-phosphoethanolamine glycerophosphohydrolase (rxn01073_c0), EC 3.1.4.2, 3.1.4.46
   H2O + Glycerophosphoethanolamine ⇌ H+ + Glycerol-3-phosphate + Aminoethanol  (cytosol_0)
   Genes: (fig|29354.3.peg.1765 or fig|29354.3.peg.4261) or (RefSeq.29354.3.JPME01000011.CDS.11709.13508.fwd or RefSeq.29354.3.JPME01000036.CDS.17044.17775.rev)

7. CTP:sn-glycerol-3-phosphate cytidylyltransferase (rxn00621_c0), EC 2.7.7.39
   Glycerol-3-phosphate + CTP → PPi + CDPglycerol  (cytosol_0)
   Genes: unknown gene

8. ethanolamine ammonia lyase acetaldehyde forming (rxn00539_c0), EC 4.3.1.7
   Aminoethanol → NH3 + Acetaldehyde  (cytosol_0)
   Genes: fig|29354.3.peg.3228 or fig|29354.3.peg.3227 or (fig|29354.3.peg.3162 or RefSeq.29354.3.JPME01000015.CDS.80165.81571.fwd or fig|29354.3.peg.2601 or RefSeq.29354.3.JPME01000018.CDS.302102.303532.rev)

9. CTP:ethanolamine-phosphate cytidylyltransferase (rxn01479_c0), EC 2.7.7.14
   CTP + Phosphoethanolamine ⇌ PPi + CDPethanolamine  (cytosol_0)
   Genes: fig|29354.3.peg.2835 or RefSeq.29354.3.JPME01000015.CDS.315348.315965.fwd

10. CTP:choline-phosphate cytidylyltransferase (rxn01380_c0), EC 2.7.7.15
   CTP + Phosphocholine ⇌ PPi + CDPcholine  (cytosol_0)
   Genes: RefSeq.29354.3.JPME01000006.CDS.18648.19865.fwd

Genes: fig|29354.3.peg.3228, fig|29354.3.peg.3227, fig|29354.3.peg.3162, RefSeq.29354.3.JPME01000015.CDS.80165.81571.fwd, fig|29354.3.peg.2601, RefSeq.29354.3.JPME01000018.CDS.302102.303532.rev, fig|29354.3.peg.3281, fig|29354.3.peg.1765, fig|29354.3.peg.4261, RefSeq.29354.3.JPME01000011.CDS.11709.13508.fwd, RefSeq.29354.3.JPME01000036.CDS.17044.17775.rev, fig|29354.3.peg.2835, RefSeq.29354.3.JPME01000015.CDS.315348.315965.fwd, RefSeq.29354.3.JPME01000007.CDS.2182.3099.rev, fig|29354.3.peg.918, RefSeq.29354.3.JPME01000020.CDS.29283.30290.rev, fig|29354.3.peg.4264, RefSeq.29354.3.JPME01000002.CDS.291752.293218.fwd, fig|29354.3.peg.317, fig|29354.3.peg.2540, fig|29354.3.peg.29, RefSeq.29354.3.JPME01000006.CDS.18648.19865.fwd